Mycolic acid biosynthesis in Dermacoccus nishinomiyaensis

Class: Lipid metabolism. Proteins placed by automatic annotation (unreviewed entries).

Member: enoyl-[acyl-carrier-protein] reductase (NADH) (EC 1.3.1.9). Genes: HX89_07630 (A0A075JHS4)
  a 2,3-saturated acyl-[ACP] + NAD(+) = a (2E)-enoyl-[ACP] + NADH + H(+) [RHEA:10240]
